Phytohormone action > jasmonic acid > biosynthesis > acyl-CoA thioesterase (ACH)
Setaria italica, MapMan bin assignment (PLAZA 5.0)

Identifier: 11.7.1.9
Parent bin: Phytohormone action > jasmonic acid > biosynthesis

Genes assigned to this bin (1):
- Seita.7G195600
